Glutathione metabolism in unclassified Ruminococcaceae (metagenomic species pangenome msp_0444)
Subsystem of Gut microbiome atlas model msp_0444, a genome-scale metabolic model of unclassified Ruminococcaceae (metagenomic species pangenome msp_0444). It holds 7 reactions.
The model file names no subsystems; reactions are grouped by the subsystem or pathway that their identifiers have in BiGG, VMH, KEGG or MetaCyc, so a group may be only a fragment of its pathway.

1. 5-Oxoproline amidohydrolase (ATP-hydrolysing) (rxn00186), EC 3.5.2.9
   2 H2O + ATP + 5-Oxoproline => ADP + Phosphate + L-Glutamate + H+  (cytosol)

2. glutathione hydralase (periplasmic) (rxn00350), EC 2.3.2.2, 3.4.11.4
   H2O + GSH <=> L-Glutamate + Cys-Gly  (cytosol)

3. membrane alanyl aminopeptidase (rxn00650), EC 3.4.11.2, 3.4.11.1, 3.4.11.23, 3.4.13.3
   H2O + Cys-Gly <=> Glycine + L-Cysteine  (cytosol)

4. Isocitrate:NADP+ oxidoreductase (decarboxylating) (rxn00198), EC 1.1.1.42
   NADP + Isocitrate => NADPH + CO2 + 2-Oxoglutarate  (cytosol)

5. S-adenosylmethioninamine:cadaverine 3-aminopropyltransferase (rxn12049), EC 2.5.1.16
   S-Adenosylmethioninamine + Cadaverine => H+ + 5-Methylthioadenosine + Aminopropylcadaverine  (cytosol)

6. 2'-deoxyribonucleoside-diphosphate:tryparedoxin-disulfide (rxn12053), EC 1.17.4.1
   H2O + 2'-Deoxyribonucleoside diphosphate + Tryparedoxin disulfide => 2 H+ + Ribonucleoside diphosphate + Tryparedoxin  (cytosol)

7. 2'-deoxyribonucleoside-diphosphate:trypanothione-disulfide (rxn12054), EC 1.17.4.1
   TSH + Ribonucleoside diphosphate => H2O + TSST + 2'-Deoxyribonucleoside diphosphate  (cytosol)